A KEGG organism pathway
Organism: Trichomycterus rosablanca (Eukaryotes > Animals > Fishes > Siluriformes)
Derived from the reference map by orthology, which does not show that the pathway is active here.

[Reaction sequence 1]
1. L-Ornithine <=> L-Glutamate 5-semialdehyde. L-Ornithine + 2-Oxoglutarate <=> L-Glutamate 5-semialdehyde + L-Glutamate (R00667, EC 2.6.1.13). Catalysed by ornithine--oxo-acid transaminase: oat (134321154).
2. L-Glutamate 5-semialdehyde <=> (S)-1-Pyrroline-5-carboxylate. L-Glutamate 5-semialdehyde <=> (S)-1-Pyrroline-5-carboxylate + H2O (R03314). Non-enzymatic.
3. (S)-1-Pyrroline-5-carboxylate <=> L-Proline. L-Proline + NAD+ <=> (S)-1-Pyrroline-5-carboxylate + NADH + H+ (R01248, EC 1.5.1.2). Catalysed by pyrroline-5-carboxylate reductase: pycr3 (134319906), pycr1b (134331227). Alternatively: L-Proline + NADP+ <=> (S)-1-Pyrroline-5-carboxylate + NADPH + H+ (R01251, EC 1.5.1.2). Catalysed by pyrroline-5-carboxylate reductase: pycr3, pycr1b.
4. L-Proline => (S)-1-Pyrroline-5-carboxylate. L-Proline + Quinone <=> (S)-1-Pyrroline-5-carboxylate + Hydroquinone (R01253, EC 1.5.5.2). Catalysed by proline dehydrogenase: prodha (134330314), prodhb (134335384).

[Reaction sequence 2]
1. L-Arginine <=> Guanidinoacetate. L-Arginine + Glycine <=> L-Ornithine + Guanidinoacetate (R00565, EC 2.1.4.1). Catalysed by glycine amidinotransferase: gatm (134323204).
2. Guanidinoacetate => Creatine. S-Adenosyl-L-methionine + Guanidinoacetate <=> S-Adenosyl-L-homocysteine + Creatine (R01883, EC 2.1.1.2). Catalysed by guanidinoacetate N-methyltransferase: gamt (134331487).
3. Creatine => Phosphocreatine. ATP + Creatine <=> ADP + Phosphocreatine (R01881, EC 2.7.3.2). Catalysed by creatine kinase: ckba (134315126), ckmt1 (134319037), ckbb (134320684), ckmt2b (134335068); creatine kinase M-type: ckma (134303715), zgc:172076 (134331753), ckmb (134334095).
4. Phosphocreatine => Creatinine. Phosphocreatine <=> Creatinine + Orthophosphate (R07420). Non-enzymatic.

[Reaction sequence 3]
1. L-Glutamate => L-Glutamyl 5-phosphate. ATP + L-Glutamate <=> ADP + L-Glutamyl 5-phosphate (R00239, EC 2.7.2.11). Catalysed by delta-1-pyrroline-5-carboxylate synthetase: aldh18a1 (134321328).
2. L-Glutamyl 5-phosphate => L-Glutamate 5-semialdehyde. L-Glutamate 5-semialdehyde + Orthophosphate + NADP+ <=> L-Glutamyl 5-phosphate + NADPH + H+ (R03313, EC 1.2.1.41). Catalysed by delta-1-pyrroline-5-carboxylate synthetase: aldh18a1.
3. L-Glutamate 5-semialdehyde <=> (S)-1-Pyrroline-5-carboxylate. L-Glutamate 5-semialdehyde <=> (S)-1-Pyrroline-5-carboxylate + H2O (R03314). Non-enzymatic.
4. (S)-1-Pyrroline-5-carboxylate <=> L-Proline. Reaction R01251 (pycr3, pycr1b), as in step 3 of reaction sequence 1.

[Reaction sequence 4]
1. L-Arginine => L-Ornithine. L-Arginine + H2O <=> L-Ornithine + Urea (R00551, EC 3.5.3.1). Catalysed by arginase: arg2 (134314897), arg1 (134321448).
2. L-Ornithine => Putrescine. L-Ornithine <=> Putrescine + CO2 (R00670, EC 4.1.1.17). Catalysed by ornithine decarboxylase: odc1 (134325266).

[Reaction sequence 5 (genes listed for only part of it)]
1. Putrescine => N-Acetylputrescine. Reaction R01156. No gene is listed for this step.
2. N-Acetylputrescine => N4-Acetylaminobutanal. N-Acetylputrescine + H2O + Oxygen <=> N4-Acetylaminobutanal + Ammonia + Hydrogen peroxide (R04025, EC 1.4.3.4). Catalysed by monoamine oxidase: maoa (134324149), si:ch211-127i16.2 (134332654).
3. N4-Acetylaminobutanal => 4-Acetamidobutanoate. N4-Acetylaminobutanal + NAD+ + H2O <=> 4-Acetamidobutanoate + NADH + H+ (R05050, EC 1.2.1.3). Catalysed by aldehyde dehydrogenase (NAD+): aldh16a1 (134300071), aldh3a2b (134330432), 134334225, 134334432, 134335114; aldehyde dehydrogenase family 9 member A1: aldh9a1b (134312139), aldh9a1a.1 (134318191); aldehyde dehydrogenase family 7 member A1: aldh7a1 (134332216).
4. 4-Acetamidobutanoate => 4-Aminobutanoate. Reaction R01987. No gene is listed for this step.

[Reaction sequence 6 (genes listed for only part of it)]
1. L-Arginine => Agmatine. Reaction R00566. No gene is listed for this step.
2. Agmatine => Putrescine. Reaction R01157. No gene is listed for this step.
3. New starting compound: S-Adenosyl-L-methionine => S-Adenosylmethioninamine. S-Adenosyl-L-methionine + H+ <=> S-Adenosylmethioninamine + CO2 (R00178, EC 4.1.1.50). Catalysed by S-adenosylmethionine decarboxylase: amd1 (134320436).
4. S-Adenosylmethioninamine + Putrescine => Spermidine. S-Adenosylmethioninamine + Putrescine <=> 5'-Methylthioadenosine + Spermidine (R01920, EC 2.5.1.16). Catalysed by spermidine synthase: srm (134333637).

[Further reactions]
* L-Glutamate 5-semialdehyde => L-Glutamate. L-Glutamate 5-semialdehyde + NADP+ + H2O <=> L-Glutamate + NADPH + H+ (R13148, EC 1.2.1.88). Catalysed by 1-pyrroline-5-carboxylate dehydrogenase: aldh4a1 (134301926).
* L-Arginine => N(omega)-Hydroxyarginine. L-Arginine + Oxygen + NADPH + H+ <=> N(omega)-Hydroxyarginine + NADP+ + H2O (R00558, EC 1.14.13.39). Catalysed by nitric-oxide synthase, brain: nos1 (134335673).
* N(omega)-Hydroxyarginine => Nitric oxide. NADPH + 2 N(omega)-Hydroxyarginine + 2 Oxygen + H+ <=> NADP+ + 2 Nitric oxide + 2 L-Citrulline + 2 H2O (R00111, EC 1.14.13.39). Catalysed by nitric-oxide synthase, brain: nos1.
* 4-Guanidinobutanoate <=> 4-Aminobutanoate. 4-Guanidinobutanoate + H2O <=> 4-Aminobutanoate + Urea (R01990, EC 3.5.3.7). Catalysed by taurocyamine/4-guanidinobutanoate/3-guanidinopropanoate hydrolase: 134333060.
* 4-Aminobutanoate => 4-Guanidinobutanoate. L-Arginine + 4-Aminobutanoate <=> L-Ornithine + 4-Guanidinobutanoate (R01989, EC 2.1.4.1). Catalysed by glycine amidinotransferase: gatm.
* 4-Aminobutanoate => Homocarnosine. Homocarnosine + H2O <=> 4-Aminobutanoate + L-Histidine (R01992, EC 3.4.13.18). Catalysed by cytosolic nonspecific dipeptidase: cndp2 (134309153).
* Putrescine => 4-Aminobutyraldehyde. Putrescine + Oxygen + H2O <=> 4-Aminobutyraldehyde + Ammonia + Hydrogen peroxide (R01151, EC 1.4.3.22). Catalysed by diamine oxidase: aoc1 (134310465).
* 4-Aminobutyraldehyde => 4-Aminobutanoate. 4-Aminobutyraldehyde + NADP+ + H2O <=> 4-Aminobutanoate + NADPH + H+ (R01986, EC 1.2.1.3). Catalysed by aldehyde dehydrogenase (NAD+): aldh16a1, aldh3a2b, 134334225, 134334432, 134335114; aldehyde dehydrogenase family 9 member A1: aldh9a1b, aldh9a1a.1; aldehyde dehydrogenase family 7 member A1: aldh7a1.
* 4-Aminobutyraldehyde => 4-Aminobutanoate. 4-Aminobutyraldehyde + NAD+ + H2O <=> 4-Aminobutanoate + NADH + H+ (R02549, EC 1.2.1.3). Catalysed by aldehyde dehydrogenase (NAD+): aldh16a1, aldh3a2b, 134334225, 134334432, 134335114; aldehyde dehydrogenase family 9 member A1: aldh9a1b, aldh9a1a.1; aldehyde dehydrogenase family 7 member A1: aldh7a1.
* Putrescine => N-Acetylputrescine. Acetyl-CoA + Putrescine <=> CoA + N-Acetylputrescine (R01154, EC 2.3.1.57). Catalysed by diamine N-acetyltransferase: sat1b (134300723), sat1a.2 (134303146), sat2b (134303511), sat2a.1 (134311591), 134324139.
* S-Adenosylmethioninamine + Spermidine => Spermine. S-Adenosylmethioninamine + Spermidine <=> 5'-Methylthioadenosine + Spermine (R02869, EC 2.5.1.22). Catalysed by spermine synthase: sms (134330182).
* L-Glutamate 5-semialdehyde => L-Glutamate. L-Glutamate 5-semialdehyde + NAD+ + H2O <=> L-Glutamate + NADH + H+ (R00245, EC 1.2.1.88). Catalysed by 1-pyrroline-5-carboxylate dehydrogenase: aldh4a1.
* (S)-1-Pyrroline-5-carboxylate => L-Glutamate. (S)-1-Pyrroline-5-carboxylate + NAD+ + 2 H2O <=> L-Glutamate + NADH + H+ (R00707, EC 1.2.1.88). Catalysed by 1-pyrroline-5-carboxylate dehydrogenase: aldh4a1.
* L-Proline => Hydroxyproline. L-Proline + 2-Oxoglutarate + Oxygen <=> Hydroxyproline + Succinate + CO2 (R01252, EC 1.14.11.2). Catalysed by prolyl 4-hydroxylase: p4ha1a (134321450), p4ha1b (134325017), 134330852, p4ha2 (134330956), p4ha3 (134334229).
* Hydroxyproline => L-1-Pyrroline-3-hydroxy-5-carboxylate. Hydroxyproline + Quinone <=> L-1-Pyrroline-3-hydroxy-5-carboxylate + Hydroquinone (R03295, EC 1.5.5.3). Catalysed by hydroxyproline dehydrogenase: prodh2 (134321739).
* L-1-Pyrroline-3-hydroxy-5-carboxylate => Hydroxyproline. Hydroxyproline + NAD+ <=> L-1-Pyrroline-3-hydroxy-5-carboxylate + NADH + H+ (R03291, EC 1.5.1.2). Catalysed by pyrroline-5-carboxylate reductase: pycr3, pycr1b.
* L-1-Pyrroline-3-hydroxy-5-carboxylate => Hydroxyproline. Hydroxyproline + NADP+ <=> L-1-Pyrroline-3-hydroxy-5-carboxylate + NADPH + H+ (R03293, EC 1.5.1.2). Catalysed by pyrroline-5-carboxylate reductase: pycr3, pycr1b.
* L-4-Hydroxyglutamate semialdehyde => L-erythro-4-Hydroxyglutamate. L-erythro-4-Hydroxyglutamate + NADH + H+ <=> L-4-Hydroxyglutamate semialdehyde + NAD+ + H2O (R05051, EC 1.2.1.88). Catalysed by 1-pyrroline-5-carboxylate dehydrogenase: aldh4a1.
* L-erythro-4-Hydroxyglutamate => (4R)-4-Hydroxy-2-oxoglutarate. L-erythro-4-Hydroxyglutamate + 2-Oxoglutarate <=> (4R)-4-Hydroxy-2-oxoglutarate + L-Glutamate (R05052, EC 2.6.1.1). Catalysed by aspartate aminotransferase, cytoplasmic: got1 (134315149), got1l1 (134317900); aspartate aminotransferase, mitochondrial: got2a (134322783).
* (4R)-4-Hydroxy-2-oxoglutarate => Glyoxylate + Pyruvate. (4R)-4-Hydroxy-2-oxoglutarate <=> Pyruvate + Glyoxylate (R00471, EC 4.1.3.16). Catalysed by 4-hydroxy-2-oxoglutarate aldolase: hoga1 (134304122).
* L-1-Pyrroline-3-hydroxy-5-carboxylate => L-erythro-4-Hydroxyglutamate. L-1-Pyrroline-3-hydroxy-5-carboxylate + NAD+ + 2 H2O <=> L-erythro-4-Hydroxyglutamate + NADH + H+ (R04444, EC 1.2.1.88). Catalysed by 1-pyrroline-5-carboxylate dehydrogenase: aldh4a1.
* L-1-Pyrroline-3-hydroxy-5-carboxylate => L-erythro-4-Hydroxyglutamate. L-1-Pyrroline-3-hydroxy-5-carboxylate + NADP+ + 2 H2O <=> L-erythro-4-Hydroxyglutamate + NADPH + H+ (R04445, EC 1.2.1.88). Catalysed by 1-pyrroline-5-carboxylate dehydrogenase: aldh4a1.
* D-Proline => 1-Pyrroline-2-carboxylate. D-Proline + Oxygen <=> 1-Pyrroline-2-carboxylate + Hydrogen peroxide (R02894, EC 1.4.3.3). Catalysed by D-amino-acid oxidase: 134335098.
* Peptide => L-Proline. Peptide + H2O <=> L-Proline + Peptide (R00135, EC 3.4.11.5). Catalysed by cytosol aminopeptidase: lap3 (134326536).
* trans-3-Hydroxy-L-proline => 1-Pyrroline-2-carboxylate. trans-3-Hydroxy-L-proline <=> 1-Pyrroline-2-carboxylate + H2O (R04374, EC 4.2.1.77). Catalysed by trans-L-3-hydroxyproline dehydratase: 134320693.

Name of this pathway: Arginine and proline metabolism - Trichomycterus rosablanca
KEGG pathway trn00330
Class: Metabolism > Amino acid metabolism

[Modules complete in this genome]
* Polyamine biosynthesis, arginine => ornithine => putrescine (M00134)
* GABA biosynthesis, eukaryotes, putrescine => GABA (M00135)
* Creatine pathway (M00047)
* Proline biosynthesis, glutamate => proline (M00015)
* Proline degradation, proline => glutamate (M00970)
* Proline metabolism (M00972)
